One subsystem of Gut microbiome atlas model msp_1002, a genome-scale metabolic model of unclassified Ruminococcaceae (metagenomic species pangenome msp_1002): 18 reactions.
The model file names no subsystems; reactions are grouped by the subsystem or pathway that their identifiers have in BiGG, VMH, KEGG or MetaCyc, so a group may be only a fragment of its pathway.

1. L-Tyrosine:tRNA(Tyr) ligase (AMP-forming), EC 6.1.1.1
   ATP + H+ + L-Tyrosine + tRNA(Tyr) -> PPi + AMP + L-Tyrosyl-tRNA(Tyr)  (cytosol)

2. L-Alanine:tRNA(Ala) ligase (AMP-forming), EC 6.1.1.7
   ATP + L-Alanine + H+ + tRNA(Ala) -> PPi + AMP + L-Alanyl-tRNA  (cytosol)

3. L-Arginine:tRNA(Arg) ligase (AMP-forming), EC 6.1.1.19
   ATP + L-Arginine + H+ + tRNA(Arg) -> PPi + AMP + L-Arginyl-tRNA  (cytosol)

4. L-Asparagine:tRNA(Asn) ligase (AMP-forming), EC 6.1.1.22
   ATP + H+ + L-Asparagine + tRNA(Asn) -> PPi + AMP + Asn-tRNA(Asn)  (cytosol)

5. L-Cysteine:tRNA(Cys) ligase (AMP-forming), EC 6.1.1.16
   ATP + H+ + L-Cysteine + tRNA(Cys) -> PPi + AMP + L-Cysteinyl-tRNA(Cys)  (cytosol)

6. L-Glutamine:tRNA(Gln) ligase (AMP-forming), EC 6.1.1.18
   ATP + L-Glutamine + H+ + tRNA(Gln) -> PPi + AMP + Gln-tRNA(Gln)  (cytosol)

7. Glycine:tRNA(Gly) ligase (AMP-forming), EC 6.1.1.14
   ATP + Glycine + H+ + tRNA(Gly) -> PPi + AMP + Glycyl-tRNA(Gly)  (cytosol)

8. L-Histidine:tRNA(His) ligase (AMP-forming), EC 6.1.1.21
   ATP + H+ + L-Histidine + tRNA(His) -> PPi + AMP + L-Histidyl-tRNA(His)  (cytosol)

9. L-Isoleucine:tRNA(Ile) ligase (AMP-forming), EC 6.1.1.5
   ATP + H+ + L-Isoleucine + tRNA(Ile) -> PPi + AMP + L-Isoleucyl-tRNA(Ile)  (cytosol)

10. L-Leucine:tRNA(Leu) ligase (AMP-forming), EC 6.1.1.4
   ATP + H+ + L-Leucine + tRNA(Leu) -> PPi + AMP + L-Leucyl-tRNA  (cytosol)

11. L-Methionine:tRNAMet ligase (AMP-forming), EC 6.1.1.10
   ATP + L-Methionine + H+ + tRNA(Met) -> PPi + AMP + L-Methionyl-tRNA  (cytosol)

12. L-Phenylalanine:tRNA(Ala) ligase (AMP-forming), EC 6.1.1.20
   ATP + L-Phenylalanine + H+ + tRNA(Phe) -> PPi + AMP + L-Phenylalanyl-tRNA(Phe)  (cytosol)

13. L-Proline:tRNA(Pro) ligase (AMP-forming), EC 6.1.1.15
   ATP + H+ + L-Proline + tRNA(Pro) -> PPi + AMP + L-Prolyl-tRNA(Pro)  (cytosol)

14. L-Serine:tRNA(Ser) ligase (AMP-forming), EC 6.1.1.11
   ATP + L-Serine + tRNA(Ser) -> PPi + AMP + L-Seryl-tRNA(Ser)  (cytosol)

15. L-Threonine:tRNA(Thr) ligase (AMP-forming), EC 6.1.1.3
   ATP + L-Threonine + tRNA(Thr) -> PPi + AMP + L-Threonyl-tRNA(Thr)  (cytosol)

16. L-Tryptophan -tRNA(Trp) ligase (AMP-forming), EC 6.1.1.2
   ATP + L-Tryptophan + H+ + tRNA(Trp) -> PPi + AMP + L-Tryptophanyl-tRNA(Trp)  (cytosol)

17. L-Valine:tRNAVal ligase (AMP-forming), EC 6.1.1.9
   ATP + H+ + L-Valine + tRNA(Val) -> PPi + AMP + L-Valyl-tRNA(Val)  (cytosol)

18. L-Aspartate:tRNA(Asp) ligase (AMP-forming), EC 6.1.1.12, 6.1.1.23
   ATP + L-Aspartate + H+ + tRNA(Asp) -> PPi + AMP + L-Aspartyl-tRNA(Asp)  (cytosol)

Subsystem: Aminoacyl-tRNA biosynthesis